A KEGG organism pathway
Organism: Felis catus (domestic cat) (Eukaryotes > Animals > Mammals > Carnivora)
Derived from the reference map by orthology, which does not show that the pathway is active here.

Interactions and regulation (reference wiring, genes placed by orthology)
* Key: -> activation, -| inhibition, => induced expression, =| repressed expression, --- binding, -+- dissociation, ..> indirect effect, -/- lost interaction, ... state change.
* the complex of NOTCH3 + JAG1 => CCND1
* APLN/APELA -> APLNR
* APLN/APELA =| TGFBR1; SERPINE1
* APLNR --- GNAI2 group (GNAI2, GNAI1, GNAI3, GNB1, GNB2, GNB3, GNB4, GNB5, GNG2, GNG3, GNG4, GNG5, GNG7, GNG8, GNG10, GNG11, GNG14, GNG12, GNG13, GNGT1, GNGT2, 123380358 [GNG3]); GNAQ group (GNAQ, GNB1, GNB2, GNB3, GNB4, GNB5, GNG2, GNG3, GNG4, GNG5, GNG7, GNG8, GNG10, GNG11, GNG14, GNG12, GNG13, GNGT1, GNGT2, 123380358 [GNG3]); GNA13 group (GNA13, GNB1, GNB2, GNB3, GNB4, GNB5, GNG2, GNG3, GNG4, GNG5, GNG7, GNG8, GNG10, GNG11, GNG14, GNG12, GNG13, GNGT1, GNGT2, 123380358 [GNG3])
* APLNR => PIK3C3/PIK3R4 (indirect effect)
* GNAI2 group -> PIK3CG/PIK3R6/PIK3R5; PRKCE
* GNAI2 group -| ADCY1 group (ADCY1, ADCY2, ADCY3, ADCY4, ADCY5, ADCY6, ADCY7, ADCY8, ADCY9, ADCY10, 101090105 [ADCY10])
* PRKCE -> HRAS group (HRAS, KRAS, NRAS, RRAS, RRAS2, MRAS); SLC9A1; MYLK4/MYLK3/MYLK2
* MYLK4/MYLK3/MYLK2 -> MYL2/MYL3/MYL4 (phosphorylation)
* HRAS group -> RAF1
* RAF1 -> MAP2K1/MAP2K2 (phosphorylation)
* MAP2K1/MAP2K2 -> MAPK1/MAPK3 (phosphorylation)
* MAPK1/MAPK3 -> RPS6KB2/RPS6KB1 (phosphorylation)
* MAPK1/MAPK3 -> SLC9A1
* RPS6KB2/RPS6KB1 -> RPS6/101080351 [RP-S6e]
* ADCY1 group -> 3',5'-Cyclic AMP
* 3',5'-Cyclic AMP -> PRKACA/PRKACB
* PRKACA/PRKACB -> LIPE (phosphorylation)
* PIK3CG/PIK3R6/PIK3R5 ..> AKT2/AKT1/AKT3 (phosphorylation)
* AKT2/AKT1/AKT3 -> NOS1/NOS2/NOS3; MAPK1/MAPK3; PDE3B (phosphorylation)
* AKT2/AKT1/AKT3 -> MTOR (indirect effect)
* NOS1/NOS2/NOS3 -> Nitric oxide
* MTOR -> RPS6KB2/RPS6KB1 (phosphorylation)
* MAPK1/MAPK3 -> RPS6KB2/RPS6KB1
* MAPK1/MAPK3 => EGR1; JAG1
* JAG1 --- NOTCH3
* EGR1 => SPP1
* PDE3B -| 3',5'-Cyclic AMP
* GNAQ group -> PRKAA1 group (PRKAA1, PRKAA2, PRKAB2, PRKAB1, PRKAG3, PRKAG1, PRKAG2); HRAS group; PLCB4 group (PLCB4, PLCB2, PLCB1, PLCB3)
* PLCB4 group -> D-myo-Inositol 1,4,5-trisphosphate; Diacylglycerol
* Diacylglycerol -> PRKCE
* D-myo-Inositol 1,4,5-trisphosphate -> ITPR1/ITPR2/ITPR3; RYR1/RYR2/RYR3
* RYR1/RYR2/RYR3 -> Calcium cation
* Calcium cation -> CALM2 group (CALM2, CALML6, CALM3, CALM1, CALML4, 101097703 [CALM], 101099307 [CALM], 102902667 [CALM])
* CALM2 group -> MYLK4/MYLK3/MYLK2; NOS1/NOS2/NOS3
* PRKAA1 group => PLIN1
* PRKAA1 group => PPARGC1A; KLF2 (indirect effect)
* PRKAA1 group =| SPHK2/SPHK1 (indirect effect)
* PPARGC1A => UCP1; NRF1; TFAM
* KLF2 => NOS1/NOS2/NOS3
* SPHK2/SPHK1 -> Sphingosine 1-phosphate
* PIK3C3/PIK3R4 --- BECN2/BECN1
* BECN2/BECN1 -> MAP1LC3A group (MAP1LC3A, MAP1LC3C, MAP1LC3B, 101081984 [MAP1LC])
* GNA13 group -> CAMK4 (indirect effect)
* CAMK4 -| HDAC4/HDAC5 (phosphorylation)
* HDAC4/HDAC5 =| MEF2A group (MEF2A, MEF2B, MEF2C, MEF2D)
* MEF2A group => KLF2
* TGFBR1 -> SMAD2/SMAD3
* SMAD2/SMAD3 --- SMAD4
* SERPINE1 -| PLAT
* PLAT -| Fibrin
* the complex of SMAD4 + SMAD2/SMAD3 => SPHK2/SPHK1; ACTA2; CCN2
* the complex of SMAD4 + SMAD2/SMAD3 =| CDH1
* AGTR1 -> SERPINE1

Genes
* CCND1 (100037407): G1/S-specific cyclin-D1 [K04503]
* SERPINE1 (100127105): plasminogen activator inhibitor 1 [K03982]
* MYL4 (100316866): myosin light chain 4 [K12750]
* AKT2 (100499544): RAC-beta serine/threonine-protein kinase isoform X1 [K04456; EC 2.7.11.1]
* 101080351: small subunit ribosomal protein S6e [K02991]
* SLC8A3 (101081054): sodium/calcium exchanger 3 isoform X1 [K05849]
* SPHK2 (101081345): sphingosine kinase 2 isoform X2 [K04718; EC 2.7.1.91]
* MAP2K1 (101081387): dual specificity mitogen-activated protein kinase kinase 1 isoform X2 [K04368; EC 2.7.12.2]
* CALM2 (101081534): calmodulin-2 [K02183]
* PPARGC1A (101081802): peroxisome proliferator-activated receptor gamma coactivator 1-alpha isoform X3 [K07202]
* GNB5 (101081809): guanine nucleotide-binding protein subunit beta-5 isoform X1 [K04539]
* GNG4 (101081928): guanine nucleotide-binding protein G(I)/G(S)/G(O) subunit gamma-4 isoform X1 [K04541]
* 101081984: microtubule-associated proteins 1A/1B light chain 3B [K10435]
* PIK3R6 (101082104): phosphoinositide 3-kinase regulatory subunit 6 isoform X1 [K21290]
* PIK3R5 (101082354): phosphoinositide 3-kinase regulatory subunit 5 isoform X1 [K21290]
* AGTR1 (101082936): type-1 angiotensin II receptor [K04166]
* GNG14 (101084346): putative guanine nucleotide-binding protein G(I)/G(S)/G(O) subunit gamma-14 [K04347]
* MEF2D (101084418): myocyte-specific enhancer factor 2D isoform X1 [K09262]
* RYR2 (101084482): ryanodine receptor 2 isoform X1 [K04962]
* MYL3 (101084780): myosin light chain 3 [K12749]
* GNB3 (101084799): LOW QUALITY PROTEIN: guanine nucleotide-binding protein G(I)/G(S)/G(T) subunit beta-3 [K07825]
* SPHK1 (101084918): sphingosine kinase 1 isoform X2 [K04718; EC 2.7.1.91]
* MAP1LC3A (101085618): microtubule-associated proteins 1A/1B light chain 3A [K10435]
* NRF1 (101085873): nuclear respiratory factor 1 isoform X1 [K11831]
* GNG13 (101086526): guanine nucleotide-binding protein G(I)/G(S)/G(O) subunit gamma-13 [K04547]
* GNB1 (101086580): guanine nucleotide-binding protein G(I)/G(S)/G(T) subunit beta-1 [K04536]
* CALML6 (101086824): calmodulin-like protein 6 isoform X1 [K02183]
* NOS2 (101087020): nitric oxide synthase, inducible isoform X2 [K13241; EC 1.14.13.39]
* SMAD2 (101087179): mothers against decapentaplegic homolog 2 isoform X1 [K04500]
* ADCY8 (101087555): adenylate cyclase type 8 isoform X1 [K08048; EC 4.6.1.1]
* MAPK1 (101087614): mitogen-activated protein kinase 1 [K04371; EC 2.7.11.24]
* GNA13 (101087625): guanine nucleotide-binding protein subunit alpha-13 [K04639]
* AKT1 (101087931): RAC-alpha serine/threonine-protein kinase [K04456; EC 2.7.11.1]
* MAPK3 (101087958): mitogen-activated protein kinase 3 [K04371; EC 2.7.11.24]
* ITPR3 (101087993): LOW QUALITY PROTEIN: inositol 1,4,5-trisphosphate receptor type 3 [K04960]
* ADCY3 (101088157): adenylate cyclase type 3 isoform X1 [K08043; EC 4.6.1.1]
* GNG7 (101088219): guanine nucleotide-binding protein G(I)/G(S)/G(O) subunit gamma-7 [K04543]
* EGR1 (101088388): early growth response protein 1 [K09203]
* MYLK4 (101088408): myosin light chain kinase family member 4 isoform X1 [K00907; EC 2.7.11.18]
* NOTCH3 (101088469): neurogenic locus notch homolog protein 3 [K20995]
* GNGT1 (101088476): guanine nucleotide-binding protein G(T) subunit gamma-T1 [K04548]
* SLC9A1 (101088766): sodium/hydrogen exchanger 1 [K05742]
* APLNR (101088782): apelin receptor [K04174]
* GNG11 (101088915): guanine nucleotide-binding protein G(I)/G(S)/G(O) subunit gamma-11 [K04546]
* GNG12 (101089378): guanine nucleotide-binding protein G(I)/G(S)/G(O) subunit gamma-12 [K04347]
* UCP1 (101089511): mitochondrial brown fat uncoupling protein 1 [K08769]
* GNAI2 (101089679): guanine nucleotide-binding protein G(i) subunit alpha-2 [K04630]
* PLCB4 (101090005): 1-phosphatidylinositol 4,5-bisphosphate phosphodiesterase beta-4 isoform X1 [K05858; EC 3.1.4.11]
* 101090105: adenylate cyclase type 10-like isoform X1 [K11265; EC 4.6.1.1]
* RYR3 (101090190): ryanodine receptor 3 isoform X1 [K04963]
* PLIN1 (101090362): perilipin-1 isoform X1 [K08768]
* PRKACA (101090494): cAMP-dependent protein kinase catalytic subunit alpha isoform X3 [K04345; EC 2.7.11.11]
* MEF2B (101090497): myocyte-specific enhancer factor 2B isoform X1 [K09261]
* GNG8 (101090817): guanine nucleotide-binding protein G(I)/G(S)/G(O) subunit gamma-8 isoform X2 [K04544]
* PLCB2 (101090942): 1-phosphatidylinositol 4,5-bisphosphate phosphodiesterase beta-2 isoform X1 [K05858; EC 3.1.4.11]
* CALM3 (101091063): calmodulin-3 isoform X1 [K02183]
* ADCY6 (101091211): adenylate cyclase type 6 isoform X2 [K08046; EC 4.6.1.1]
* GNG3 (101091560): guanine nucleotide-binding protein G(I)/G(S)/G(O) subunit gamma-3 [K04540]
* MYLK3 (101091744): myosin light chain kinase 3 isoform X1 [K00907; EC 2.7.11.18]
* RPS6KB2 (101091812): ribosomal protein S6 kinase beta-2 isoform X3 [K04688; EC 2.7.11.1]
* GNB4 (101091855): guanine nucleotide-binding protein subunit beta-4 [K04538]
* PIK3R4 (101091893): phosphoinositide 3-kinase regulatory subunit 4 [K08333; EC 2.7.11.1]
* PRKAG3 (101092204): 5'-AMP-activated protein kinase subunit gamma-3 isoform X1 [K07200]
* PLCB1 (101092262): 1-phosphatidylinositol 4,5-bisphosphate phosphodiesterase beta-1 isoform X1 [K05858; EC 3.1.4.11]
* PRKAB2 (101092284): 5'-AMP-activated protein kinase subunit beta-2 isoform X2 [K07199]
* RPS6KB1 (101092561): ribosomal protein S6 kinase beta-1 isoform X1 [K04688; EC 2.7.11.1]
* MRAS (101092784): ras-related protein M-Ras isoform X2 [K07831]
* AKT3 (101092818): RAC-gamma serine/threonine-protein kinase isoform X2 [K04456; EC 2.7.11.1]
* GNAI1 (101092837): guanine nucleotide-binding protein G(i) subunit alpha-1 isoform X1 [K04630]
* PLCB3 (101092961): 1-phosphatidylinositol 4,5-bisphosphate phosphodiesterase beta-3 isoform X1 [K05858; EC 3.1.4.11]
* GNB2 (101093317): guanine nucleotide-binding protein G(I)/G(S)/G(T) subunit beta-2 [K04537]
* HDAC4 (101093384): histone deacetylase 4 isoform X5 [K11406; EC 3.5.1.98]
* JAG1 (101093427): protein jagged-1 [K06052]
* ACTA2 (101093547): actin, aortic smooth muscle [K12313]
* SMAD4 (101093650): mothers against decapentaplegic homolog 4 isoform X1 [K04501]
* PRKAB1 (101094051): 5'-AMP-activated protein kinase subunit beta-1 [K07199]
* TGFBR1 (101094057): TGF-beta receptor type-1 isoform X1 [K04674; EC 2.7.11.30]
* ADCY7 (101094148): adenylate cyclase type 7 isoform X1 [K08047; EC 4.6.1.1]
* RYR1 (101094224): LOW QUALITY PROTEIN: ryanodine receptor 1 [K04961]
* SPP1 (101094264): osteopontin isoform X1 [K06250]
* MAP1LC3C (101094318): microtubule-associated proteins 1A/1B light chain 3C [K10435]
* ADCY2 (101094327): adenylate cyclase type 2 isoform X1 [K08042; EC 4.6.1.1]
* BECN2 (101094563): beclin-2 [K08334]
* CCN2 (101094598): connective tissue growth factor [K06827]
* RRAS2 (101094623): ras-related protein R-Ras2 isoform X2 [K07830]
* CALM1 (101094679): calmodulin-1 [K02183]
* PRKAG1 (101094684): 5'-AMP-activated protein kinase subunit gamma-1 isoform X2 [K07200]
* GNAQ (101094708): guanine nucleotide-binding protein G(q) subunit alpha isoform X2 [K04634]
* PDE3B (101094877): cGMP-inhibited 3',5'-cyclic phosphodiesterase B isoform X1 [K13296; EC 3.1.4.17]
* PRKACB (101095353): cAMP-dependent protein kinase catalytic subunit beta isoform X1 [K04345; EC 2.7.11.11]
* CDH1 (101095391): cadherin-1 [K05689]
* CAMK4 (101095400): calcium/calmodulin-dependent protein kinase type IV isoform X1 [K05869; EC 2.7.11.17]
* MAP1LC3B (101095705): microtubule-associated proteins 1A/1B light chain 3B [K10435]
* MYLK2 (101095813): myosin light chain kinase 2, skeletal/cardiac muscle [K00907; EC 2.7.11.18]
* PRKAA1 (101095885): 5'-AMP-activated protein kinase catalytic subunit alpha-1 isoform X3 [K07198; EC 2.7.11.31]
* ADCY9 (101095942): adenylate cyclase type 9 [K08049; EC 4.6.1.1]
* PRKAA2 (101096000): 5'-AMP-activated protein kinase catalytic subunit alpha-2 isoform X1 [K07198; EC 2.7.11.31]
* RAF1 (101096047): RAF proto-oncogene serine/threonine-protein kinase isoform X2 [K04366; EC 2.7.11.1]
* MEF2C (101096136): myocyte-specific enhancer factor 2C isoform X1 [K04454]
* GNGT2 (101096184): guanine nucleotide-binding protein G(I)/G(S)/G(O) subunit gamma-T2 [K04549]
* RRAS (101096187): ras-related protein R-Ras isoform X1 [K07829]
* PIK3CG (101096215): phosphatidylinositol 4,5-bisphosphate 3-kinase catalytic subunit gamma isoform isoform X1 [K21289; EC 2.7.1.153]
* NOS3 (101096463): nitric oxide synthase, endothelial isoform X1 [K13242; EC 1.14.13.39]
* TFAM (101096672): transcription factor A, mitochondrial isoform X1 [K11830]
* GNG2 (101097491): guanine nucleotide-binding protein G(I)/G(S)/G(O) subunit gamma-2 [K07826]
* 101097703: calmodulin-alpha-like [K02183]
* ADCY4 (101097735): adenylate cyclase type 4 [K08044; EC 4.6.1.1]
* SLC8A2 (101097856): sodium/calcium exchanger 2 isoform X1 [K05849]
* HDAC5 (101098019): histone deacetylase 5 isoform X3 [K11406; EC 3.5.1.98]
* MTOR (101098152): serine/threonine-protein kinase mTOR isoform X1 [K07203; EC 2.7.11.1]
* MEF2A (101098464): myocyte-specific enhancer factor 2A isoform X1 [K09260]
* RPS6 (101098495): 40S ribosomal protein S6 [K02991]
* ADCY10 (101099099): adenylate cyclase type 10 isoform X3 [K11265; EC 4.6.1.1]
* PIK3C3 (101099249): LOW QUALITY PROTEIN: phosphatidylinositol 3-kinase catalytic subunit type 3 [K00914; EC 2.7.1.137]
* 101099307: calmodulin-like protein 3 [K02183]
* PRKAG2 (101100119): 5'-AMP-activated protein kinase subunit gamma-2 isoform X1 [K07200]
* CALML4 (101100214): calmodulin-like protein 4 isoform X1 [K02183]
* MAP2K2 (101100281): dual specificity mitogen-activated protein kinase kinase 2 isoform X1 [K04369; EC 2.7.12.2]
* PLAT (101100299): tissue-type plasminogen activator [K01343; EC 3.4.21.68]
* GNAI3 (101100320): guanine nucleotide-binding protein G(k) subunit alpha [K04630]
* NOS1 (101100342): nitric oxide synthase, brain isoform X1 [K13240; EC 1.14.13.39]
* ITPR1 (101100546): inositol 1,4,5-trisphosphate receptor type 1 isoform X3 [K04958]
* ADCY5 (101100749): adenylate cyclase type 5 isoform X2 [K08045; EC 4.6.1.1]
* PRKCE (101100958): protein kinase C epsilon type isoform X1 [K18050; EC 2.7.11.13]
* BECN1 (101101015): beclin-1 isoform X2 [K08334]
* MYL2 (101101169): myosin regulatory light chain 2, ventricular/cardiac muscle isoform [K10351]
* ITPR2 (101101230): inositol 1,4,5-trisphosphate receptor type 2 isoform X1 [K04959]
* APLN (101101295): apelin [K05225]
* ADCY1 (101101375): adenylate cyclase type 1 [K08041; EC 4.6.1.1]
* SMAD3 (101101387): mothers against decapentaplegic homolog 3 [K23605]
* 102902667: calmodulin-like [K02183]
* APELA (105260494): apelin receptor early endogenous ligand [K25355]
* GNG10 (111557526): guanine nucleotide-binding protein G(I)/G(S)/G(O) subunit gamma-10 [K04545]
* KLF2 (111558264): LOW QUALITY PROTEIN: Krueppel-like factor 2 [K17845]
* GNG5 (111561761): guanine nucleotide-binding protein G(I)/G(S)/G(O) subunit gamma-5 [K04542]
* 123380358: guanine nucleotide-binding protein G(I)/G(S)/G(O) subunit gamma-3-like [K04540]
* SLC8A1 (493807): sodium/calcium exchanger 1 precursor [K05849]
* HRAS (751103): GTPase HRas isoform X1 [K02833]
* KRAS (751104): GTPase KRas [K07827]
* NRAS (751105): GTPase NRas [K07828]
* LIPE (751818): hormone-sensitive lipase isoform X2 [K07188; EC 3.1.1.79]

Compounds on the reference map, across all species
Calcium cation; H+; Diacylglycerol; Fibrin; Nitric oxide; 3',5'-Cyclic AMP; D-myo-Inositol 1,4,5-trisphosphate; Sodium cation; Sphingosine 1-phosphate

Name of this pathway: Apelin signaling pathway - Felis catus (domestic cat)
KEGG pathway fca04371
Class: Environmental Information Processing > Signal transduction

Apelin is an endogenous peptide capable of binding the apelin receptor (APJ), which was originally described as an orphan G-protein-coupled receptor. Apelin and APJ are widely expressed in various tissues and organ systems. They are implicated in different key physiological processes such as angiogenesis, cardiovascular functions, cell proliferation and energy metabolism regulation. On the other hand, this ligand receptor couple is also involved in several pathologies including diabetes, obesity, cardiovascular disease and cancer.

Related pathways
* MAPK signaling pathway; Calcium signaling pathway; Autophagy - animal; mTOR signaling pathway; PI3K-Akt signaling pathway; AMPK signaling pathway; Vascular smooth muscle contraction; Tight junction; Regulation of lipolysis in adipocytes

References
* Yang P et al. Apelin, Elabela/Toddler, and biased agonists as novel therapeutic agents in the cardiovascular system. Trends Pharmacol Sci 36:560-7 (2015) doi:10.1016/j.tips.2015.06.002
* Andersen CU et al. Apelin and pulmonary hypertension. Pulm Circ 1:334-46 (2011) doi:10.4103/2045-8932.87299
* Chapman NA et al. The apelin receptor: physiology, pathology, cell signalling, and ligand modulation of a peptide-activated class A GPCR. Biochem Cell Biol 92:431-40 (2014) doi:10.1139/bcb-2014-0072
* Japp AG and Newby DE. The apelin-APJ system in heart failure: pathophysiologic relevance and therapeutic potential. Biochem Pharmacol 75:1882-92 (2008) doi:10.1016/j.bcp.2007.12.015
* Folino A et al. Effects of apelin on the cardiovascular system. Heart Fail Rev 20:505-18 (2015) doi:10.1007/s10741-015-9475-x
* O'Carroll AM et al. The apelin receptor APJ: journey from an orphan to a multifaceted regulator of homeostasis. J Endocrinol 219:R13-35 (2013) doi:10.1530/JOE-13-0227
* Liu QF et al. Apelin-13-induced proliferation and migration induced of rat vascular smooth muscle cells is mediated by the upregulation of Egr-1. Biochem Biophys Res Commun 439:235-40 (2013) doi:10.1016/j.bbrc.2013.08.051
* Novakova V et al. Apelinergic system in endothelial cells and its role in angiogenesis in myocardial ischemia. Vascul Pharmacol 76:1-10 (2016) doi:10.1016/j.vph.2015.08.005
* Castan-Laurell I et al. Apelin, diabetes, and obesity. Endocrine 40:1-9 (2011) doi:10.1007/s12020-011-9507-9
* Li L et al. Jagged-1/Notch3 signaling transduction pathway is involved in apelin-13-induced vascular smooth muscle cells proliferation. Acta Biochim Biophys Sin (Shanghai) 45:875-81 (2013) doi:10.1093/abbs/gmt085
* Wu D et al. Apelin/APJ system: a promising therapy target for hypertension. Mol Biol Rep 41:6691-703 (2014) doi:10.1007/s11033-014-3552-4
* Liu C et al. PI3K/Akt signaling transduction pathway is involved in rat vascular smooth muscle cell proliferation induced by apelin-13. Acta Biochim Biophys Sin (Shanghai) 42:396-402 (2010) doi:10.1093/abbs/gmq035
* Xie F et al. Apelin-13 promotes cardiomyocyte hypertrophy via PI3K-Akt-ERK1/2-p70S6K and PI3K-induced autophagy. Acta Biochim Biophys Sin (Shanghai) 47:969-80 (2015) doi:10.1093/abbs/gmv111
* Lu L et al. Apelin/APJ system: A bifunctional target for cardiac hypertrophy. Int J Cardiol 230:164-170 (2017) doi:10.1016/j.ijcard.2016.11.215
* Carmen GY and Victor SM. Signalling mechanisms regulating lipolysis. Cell Signal 18:401-8 (2006) doi:10.1016/j.cellsig.2005.08.009
* Hu H et al. Apelin/APJ system as a therapeutic target in diabetes and its complications. Mol Genet Metab 119:20-7 (2016) doi:10.1016/j.ymgme.2016.07.012
* Bertrand C et al. Apelin and energy metabolism. Front Physiol 6:115 (2015) doi:10.3389/fphys.2015.00115
* Yao F et al. Apelin-13 impedes foam cell formation by activating Class III PI3K/Beclin-1-mediated autophagic pathway. Biochem Biophys Res Commun 466:637-43 (2015) doi:10.1016/j.bbrc.2015.09.045
* Than A et al. Apelin inhibits adipogenesis and lipolysis through distinct molecular pathways. Mol Cell Endocrinol 362:227-41 (2012) doi:10.1016/j.mce.2012.07.002
* Yu XH et al. Apelin and its receptor APJ in cardiovascular diseases. Clin Chim Acta 428:1-8 (2014) doi:10.1016/j.cca.2013.09.001
* Than A et al. Apelin Enhances Brown Adipogenesis and Browning of White Adipocytes. J Biol Chem 290:14679-91 (2015) doi:10.1074/jbc.M115.643817
* Fu J et al. Molecular pathways regulating the formation of brown-like adipocytes in white adipose tissue. Diabetes Metab Res Rev 31:433-52 (2015) doi:10.1002/dmrr.2600
* Aharoni-Simon M et al. Fatty liver is associated with impaired activity of PPARgamma-coactivator 1alpha (PGC1alpha) and mitochondrial biogenesis in mice. Lab Invest 91:1018-28 (2011) doi:10.1038/labinvest.2011.55
* McLean DL et al. Apelin/APJ signaling is a critical regulator of statin effects in vascular endothelial cells--brief report. Arterioscler Thromb Vasc Biol 32:2640-3 (2012) doi:10.1161/ATVBAHA.112.300317
* Pchejetski D et al. Apelin prevents cardiac fibroblast activation and collagen production through inhibition of sphingosine kinase 1. Eur Heart J 33:2360-9 (2012) doi:10.1093/eurheartj/ehr389
* Huang S et al. The apelin-APJ axis: A novel potential therapeutic target for organ fibrosis. Clin Chim Acta 456:81-8 (2016) doi:10.1016/j.cca.2016.02.025
* Liu G et al. Galpha13 regulates MEF2-dependent gene transcription in endothelial cells: role in angiogenesis. Angiogenesis 12:1-15 (2009) doi:10.1007/s10456-008-9123-3
* Kang Y et al. Apelin-APJ signaling is a critical regulator of endothelial MEF2 activation in cardiovascular development. Circ Res 113:22-31 (2013) doi:10.1161/CIRCRESAHA.113.301324
* Wang LY et al. The regulatory peptide apelin: a novel inhibitor of renal interstitial fibrosis. Amino Acids 46:2693-704 (2014) doi:10.1007/s00726-014-1826-8
* Zhou Y et al. MicroRNA-503 promotes angiotensin II-induced cardiac fibrosis by targeting Apelin-13. J Cell Mol Med 20:495-505 (2016) doi:10.1111/jcmm.12754
* Zhong JC et al. Targeting the apelin pathway as a novel therapeutic approach for cardiovascular diseases. Biochim Biophys Acta 1863:1942-1950 (2017) doi:10.1016/j.bbadis.2016.11.007
